L-tryptophan biosynthesis in Rhodospirillum centenum SW

Class: Amino-acid biosynthesis. Proteins placed by automatic annotation (unreviewed entries).

Sub-pathway: L-tryptophan from chorismate
Step 1 of 5: anthranilate synthase (EC 4.1.3.27). Genes: trpE (RC1_0109, B6IQ22)
  chorismate + L-glutamine = anthranilate + pyruvate + L-glutamate + H(+) [RHEA:21732]
Step 2 of 5: anthranilate phosphoribosyltransferase (EC 2.4.2.18). Genes: trpD (RC1_0104, B6IQ17)
  N-(5-phospho-beta-D-ribosyl)anthranilate + diphosphate = 5-phospho-alpha-D-ribose 1-diphosphate + anthranilate [RHEA:11768]
Step 3 of 5: phosphoribosylanthranilate isomerase (EC 5.3.1.24). Genes: trpF (RC1_3385, B6IWS1)
  N-(5-phospho-beta-D-ribosyl)anthranilate = 1-(2-carboxyphenylamino)-1-deoxy-D-ribulose 5-phosphate [RHEA:21540]
Step 4 of 5: indole-3-glycerol-phosphate synthase (EC 4.1.1.48). Genes: trpC (RC1_0103, B6IQ16)
  1-(2-carboxyphenylamino)-1-deoxy-D-ribulose 5-phosphate + H(+) = (1S,2R)-1-C-(indol-3-yl)glycerol 3-phosphate + CO2 + H2O [RHEA:23476]
Step 5 of 5: tryptophan synthase (EC 4.2.1.20). Genes: trpB (RC1_2829, B6IV77), trpA (RC1_2830, B6IV78)
  (1S,2R)-1-C-(indol-3-yl)glycerol 3-phosphate + L-serine = D-glyceraldehyde 3-phosphate + L-tryptophan + H2O [RHEA:10532]
